MapMan bin: Cell cycle > interphase > G1 phase
Species: Arabidopsis thaliana
Database: MapMan bin assignment (Mercator4 X4, Ensembl Plants 39)
Identifier: 13.2.1
Parent bin: Cell cycle > interphase
Child terms with annotated genes: Cell cycle > interphase > G1 phase > RB key regulator (1); Cell cycle > interphase > G1 phase > E2F transcription factor (3); Cell cycle > interphase > G1 phase > DP transcription factor (2); Cell cycle > interphase > G1 phase > DEL transcription factor (3); Cell cycle > interphase > G1 phase > WEE1 regulator kinase (1)

Cell cycle > interphase > G1 phase > RB key regulator (1):
RBR1

Cell cycle > interphase > G1 phase > E2F transcription factor (3):
- ATE2F2 (winged-helix DNA-binding transcription factor family protein)
- E2F1 (E2F transcription factor 1)
- E2F3 (E2F transcription factor 3)

Cell cycle > interphase > G1 phase > DP transcription factor (2):
- DPA (Transcription factor DP)
- DPB (Transcription factor DP)

Cell cycle > interphase > G1 phase > DEL transcription factor (3):
DEL1, DEL2, DEL3

Cell cycle > interphase > G1 phase > WEE1 regulator kinase (1):
- WEE1 (WEE1-like kinase)
